One subsystem of EMBL GEMs Sphingobacterium psychroaquaticum DSM 22418, a genome-scale metabolic model of Sphingobacterium psychroaquaticum DSM 22418: 5 reactions and 3 genes.
The model file names no subsystems; reactions are grouped by the subsystem or pathway that their identifiers have in BiGG, VMH, KEGG or MetaCyc, so a group may be only a fragment of its pathway.

1. DCMP deaminase, EC 3.5.4.12
   DCMP + H+ + H2O <=> DUMP + Ammonium  (cytosol)

2. DCTP deaminase, EC 3.5.4.13
   CTP + H+ + H2O => Ammonium + UTP  (cytosol)
   Genes: WP_085474138.1

3. ITP:cytidine 5'-phosphotransferase, EC 2.7.1.48
   Cytidine + ITP => CMP + H+ + IDP  (cytosol)
   Genes: WP_085473019.1

4. Pyruvate kinase(5), EC 2.7.1.40
   H+ + IDP + Phosphoenolpyruvate => ITP + Pyruvate  (cytosol)
   Genes: WP_085472387.1

5. Uridine kinase (ITP:Uridine), EC 2.7.1.48
   ITP + Uridine => H+ + IDP + UMP  (cytosol)
   Genes: WP_085473019.1

Genes: WP_085474138.1, WP_085473019.1, WP_085472387.1

Subsystem: Pyrimidine metabolism